# Galactose metabolism - Francisella persica
KEGG pathway fper00052
Organism: Francisella persica (Prokaryotes > Bacteria > other Gammaproteobacteria > Francisella)
Genes are placed on KEGG's reference pathway by orthology. The organism may not use every step.
Class: Metabolism > Carbohydrate metabolism

Reactions
  UDP-alpha-D-galactose <=> UDP-glucose. UDP-glucose <=> UDP-alpha-D-galactose (R00291, EC 5.1.3.2). Catalysed by UDP-glucose 4-epimerase: ACH24_04100.
  alpha-D-Glucose <=> alpha-D-Glucose 6-phosphate. ATP + alpha-D-Glucose <=> ADP + alpha-D-Glucose 6-phosphate (R01786, EC 2.7.1.2). Catalysed by glucokinase: ACH24_04525.
  D-Glucose 1-phosphate <=> UDP-glucose. UTP + D-Glucose 1-phosphate <=> Diphosphate + UDP-glucose (R00289, EC 2.7.7.9). Catalysed by UTP--glucose-1-phosphate uridylyltransferase: ACH24_02385.
  D-Glucose 1-phosphate <=> alpha-D-Glucose 6-phosphate (R00959, EC 5.4.2.2). Catalysed by phosphoglucomutase: ACH24_01535.
